Organism: candidate division MSBL1 archaeon SCGC-AAA261O19. Proteins placed by automatic annotation (unreviewed entries).

Sub-pathway: 5-aminolevulinate from L-glutamyl-tRNA(Glu)
Step 2 of 2: glutamate-1-semialdehyde 2,1-aminomutase (EC 5.4.3.8). Genes: hemL (AKJ48_04015, A0A133VA46)
  (S)-4-amino-5-oxopentanoate = 5-aminolevulinate [RHEA:14265]

Sub-pathway: coproporphyrinogen-III from 5-aminolevulinate
Step 1 of 4: porphobilinogen synthase (EC 4.2.1.24). Genes: AKJ48_02040 (A0A133VDR4)
  2 5-aminolevulinate = porphobilinogen + 2 H2O + H(+) [RHEA:24064]

Pathway: protoporphyrin-IX biosynthesis (porphyrin-containing compound metabolism) in candidate division MSBL1 archaeon SCGC-AAA261O19.
